chitin biosynthesis in Saccharina japonica
Subsystem of 16bestgem Saccharina japonica, a genome-scale metabolic model of Saccharina japonica. It holds 3 reactions and 14 genes.

1. beta-D-Glucose 6-phosphate ketol-isomerase (PGLUCISOM-RXN)
   α-D-glucose 6-phosphate <=> β-D-fructofuranose 6-phosphate  (cytosol)
   Genes: (SJ08179) or (SJ00085) or (SJ05004) or (SJ06599) or (SJ00085 and SJ08179)

2. alpha-D-Glucose 1-phosphate 1,6-phosphomutase (PHOSPHOGLUCMUT-RXN)
   α-D-glucopyranose 1-phosphate <=> D-glucopyranose 6-phosphate  (cytosol)
   Genes: (SJ05004) or (SJ18341) or (SJ12467) or (SJ12510) or (SJ02279)

3. UDP-N-acetyl-D-glucosamine:chitin (CHITIN-SYNTHASE-RXN)
   UDP-N-acetyl-α-D-glucosamine + chitin => UDP + chitin  (cytosol)
   Genes: (SJ20472) or (SJ10760) or (SJ04564) or (SJ04583) or (SJ09465) or (SJ04564 and SJ01853)

Genes: SJ20472, SJ10760, SJ04564, SJ04583, SJ09465, SJ01853, SJ08179, SJ00085, SJ05004, SJ06599, SJ18341, SJ12467, SJ12510, SJ02279